Oxidoreductases: acting on NADH or NADPH (EC 1.6) in the metabolic network rhea_EMENI of Emericella nidulans (strain FGSC A4 / ATCC 38163 / CBS 112.46 / NRRL 194 / M139) (Aspergillus nidulans)

- NADPH--hemoprotein reductase: 2 oxidized [cytochrome P450] + NADPH <=> 2 reduced [cytochrome P450] + NADP(+) [generic compartment 1]. Genes: cprA. EC 1.6.2.4
- cytochrome-b5 reductase: 2 Fe(II)-[cytochrome b5] + NAD(+) <=> 2 Fe(III)-[cytochrome b5] + NADH [generic compartment 1]. Genes: AN0432 or AN6366. EC 1.6.2.2
